Pathway: Terpenoid backbone biosynthesis - Coccinella septempunctata (seven-spotted ladybird)
KEGG pathway cset00900
Organism: Coccinella septempunctata (seven-spotted ladybird) (Eukaryotes > Animals > Insects > Coleoptera)
Derived from the reference map by orthology, which does not show that the pathway is active here.
Class: Metabolism > Metabolism of terpenoids and polyketides

Terpenoids, also known as isoprenoids, are a large class of natural products consisting of isoprene (C5) units. There are two biosynthetic pathways, the mevalonate pathway and the non-mevalonate pathway or the MEP/DOXP pathway, for the terpenoid building blocks: isopentenyl diphosphate (IPP) and dimethylallyl diphosphate (DMAPP). The action of prenyltransferases then generates higher-order building blocks: geranyl diphosphate (GPP), farsenyl diphosphate (FPP), and geranylgeranyl diphosphate (GGPP), which are the precursors of monoterpenoids (C10), sesquiterpenoids (C15), and diterpenoids (C20), respectively. Condensation of these building blocks gives rise to the precursors of sterols (C30) and carotenoids (C40). The MEP/DOXP pathway is absent in higher animals and fungi, but in green plants the MEP/DOXP and mevalonate pathways co-exist in separate cellular compartments. The MEP/DOXP pathway, operating in the plastids, is responsible for the formation of essential oil monoterpenes and linalyl acetate, some sesquiterpenes, diterpenes, and carotenoids and phytol. The mevalonate pathway, operating in the cytosol, gives rise to triterpenes, sterols, and most sesquiterpenes.

C10-C20 isoprenoid biosynthesis, non-plant eukaryotes (module M00367, complete in this genome)
1. Dimethylallyl diphosphate + Isopentenyl diphosphate => Geranyl diphosphate. Dimethylallyl diphosphate + Isopentenyl diphosphate <=> Diphosphate + Geranyl diphosphate (R01658, EC 2.5.1.1). Catalysed by farnesyl diphosphate synthase: 123307993, 123308340, 123308729; geranylgeranyl diphosphate synthase, type III: 123318644, 123319191.
2. Geranyl diphosphate + Isopentenyl diphosphate => trans,trans-Farnesyl diphosphate. Geranyl diphosphate + Isopentenyl diphosphate <=> Diphosphate + trans,trans-Farnesyl diphosphate (R02003, EC 2.5.1.10). Catalysed by farnesyl diphosphate synthase: 123307993, 123308340, 123308729; geranylgeranyl diphosphate synthase, type III: 123318644, 123319191.
3. trans,trans-Farnesyl diphosphate + Isopentenyl diphosphate => Geranylgeranyl diphosphate. trans,trans-Farnesyl diphosphate + Isopentenyl diphosphate <=> Diphosphate + Geranylgeranyl diphosphate (R02061, EC 2.5.1.29). Catalysed by geranylgeranyl diphosphate synthase, type III: 123318644, 123319191.

C5 isoprenoid biosynthesis, mevalonate pathway (module M00095, partly present)
1. Acetyl-CoA <=> Acetoacetyl-CoA. 2 Acetyl-CoA <=> CoA + Acetoacetyl-CoA (R00238, EC 2.3.1.9). Catalysed by acetyl-CoA C-acetyltransferase: 123315605, 123316133.
2. Acetoacetyl-CoA + Acetyl-CoA => (S)-3-Hydroxy-3-methylglutaryl-CoA. (S)-3-Hydroxy-3-methylglutaryl-CoA + CoA <=> Acetyl-CoA + H2O + Acetoacetyl-CoA (R01978, EC 2.3.3.10). Catalysed by hydroxymethylglutaryl-CoA synthase: 123306641.
3. (S)-3-Hydroxy-3-methylglutaryl-CoA => (R)-Mevalonate. (R)-Mevalonate + CoA + 2 NADP+ <=> (S)-3-Hydroxy-3-methylglutaryl-CoA + 2 NADPH + 2 H+ (R02082, EC 1.1.1.34). Catalysed by hydroxymethylglutaryl-CoA reductase (NADPH): 123321602, 123306661.
4. (R)-Mevalonate => (R)-5-Phosphomevalonate. Reaction R02245. No gene is listed for this step.
5. (R)-5-Phosphomevalonate => (R)-5-Diphosphomevalonate. ATP + (R)-5-Phosphomevalonate <=> ADP + (R)-5-Diphosphomevalonate (R03245, EC 2.7.4.2). Catalysed by phosphomevalonate kinase: 123306332.
6. (R)-5-Diphosphomevalonate => Isopentenyl diphosphate. ATP + (R)-5-Diphosphomevalonate <=> ADP + Orthophosphate + Isopentenyl diphosphate + CO2 (R01121, EC 4.1.1.33). Catalysed by diphosphomevalonate decarboxylase: Mvd (123311699).
7. Isopentenyl diphosphate <=> Dimethylallyl diphosphate (R01123, EC 5.3.3.2). Catalysed by isopentenyl-diphosphate Delta-isomerase: Idi (123307948).

Further reactions
  trans,trans-Farnesyl diphosphate => ditrans,polycis-Polyprenyl diphosphate. trans,trans-Farnesyl diphosphate + n Isopentenyl diphosphate <=> ditrans,polycis-Polyprenyl diphosphate + n Diphosphate (R05556, EC 2.5.1.87). Catalysed by ditrans,polycis-polyprenyl diphosphate synthase: 123320192, 123321110, 123316972; dehydrodolichyl diphosphate syntase complex subunit NUS1: Tango14 (123315881).
  (2E,6E)-Farnesol <=> 2-trans,6-trans-Farnesal. (2E,6E)-Farnesol + NADP+ <=> 2-trans,6-trans-Farnesal + NADPH + H+ (R03264, EC 1.1.1.216). Catalysed by NADP+-dependent farnesol dehydrogenase: 123311394, 123311397, 123320287, 123320332, 123306301.
  trans,trans-Farnesyl diphosphate => all-trans-Decaprenyl diphosphate. trans,trans-Farnesyl diphosphate + 7 Isopentenyl diphosphate <=> all-trans-Decaprenyl diphosphate + 7 Diphosphate (R09249, EC 2.5.1.91). Catalysed by decaprenyl-diphosphate synthase subunit 1: qless (123310971); decaprenyl-diphosphate synthase subunit 2: Pdss2 (123311433), 123312492, 123316033.
  trans,trans-Farnesyl diphosphate => S-Farnesyl protein. trans,trans-Farnesyl diphosphate + Protein-cysteine <=> S-Farnesyl protein + Diphosphate (R09844, EC 2.5.1.58). Catalysed by protein farnesyltransferase subunit beta: Fntb (123307967); protein farnesyltransferase/geranylgeranyltransferase type-1 subunit alpha: Fnta (123315404).
  S-Farnesyl protein => Protein C-terminal S-farnesyl-L-cysteine. S-Farnesyl protein + H2O <=> Protein C-terminal S-farnesyl-L-cysteine + Peptide (R09845, EC 3.4.24.84). Catalysed by STE24 endopeptidase: 123314778, 123315467; intramembrane prenyl-peptidase: Sras (123308354).
  Protein C-terminal S-farnesyl-L-cysteine => Protein C-terminal S-farnesyl-L-cysteine methyl ester. S-Adenosyl-L-methionine + Protein C-terminal S-farnesyl-L-cysteine <=> S-Adenosyl-L-homocysteine + Protein C-terminal S-farnesyl-L-cysteine methyl ester (R04496, EC 2.1.1.100). Catalysed by protein-S-isoprenylcysteine O-methyltransferase: ste14 (123311034).

Compounds on the reference map, across all species
Pyruvate; Acetyl-CoA; D-Glyceraldehyde 3-phosphate; Isopentenyl diphosphate; Dimethylallyl diphosphate; Acetoacetyl-CoA; Geranyl diphosphate; Geranylgeranyl diphosphate; (S)-3-Hydroxy-3-methylglutaryl-CoA; (R)-Mevalonate; trans,trans-Farnesyl diphosphate; (R)-5-Phosphomevalonate; (2E,6E)-Farnesol; (R)-5-Diphosphomevalonate; all-trans-Hexaprenyl diphosphate; cis-1,4-Polyisoprene; 2-trans,6-trans-Farnesal; all-trans-Nonaprenyl diphosphate; all-trans-Octaprenyl diphosphate; all-trans-Heptaprenyl diphosphate; Protein C-terminal S-farnesyl-L-cysteine; di-trans,poly-cis-Undecaprenyl diphosphate; Protein C-terminal S-farnesyl-L-cysteine methyl ester; Phytyl diphosphate; ditrans,polycis-Polyprenyl diphosphate; Polyprenol; 2-C-Methyl-D-erythritol 4-phosphate; 4-(Cytidine 5'-diphospho)-2-C-methyl-D-erythritol; 2-Phospho-4-(cytidine 5'-diphospho)-2-C-methyl-D-erythritol; 1-Deoxy-D-xylulose 5-phosphate; 2-C-Methyl-D-erythritol 2,4-cyclodiphosphate; 1-Hydroxy-2-methyl-2-butenyl 4-diphosphate; Isoprene; 2-cis,6-trans-Farnesyl diphosphate; all-trans-Decaprenyl diphosphate; trans,octacis-Decaprenyl diphosphate; Farnesylcysteine; 2-cis,6-cis-Farnesyl diphosphate; tritrans,heptacis-Undecaprenyl diphosphate; trans,polycis-Polyprenyl diphosphate; S-Farnesyl protein; trans,trans-Farnesyl phosphate; Isopentenyl phosphate; (R)-Mevalonate 3-phosphate; (R)-Mevalonate 3,5-bisphosphate; trans-Anhydromevalonate 5-phosphate

Modules complete in this genome
  C10-C20 isoprenoid biosynthesis, non-plant eukaryotes (M00367)

Related pathways
  Glycolysis / Gluconeogenesis; Steroid biosynthesis; Ubiquinone and other terpenoid-quinone biosynthesis; Cysteine and methionine metabolism; N-Glycan biosynthesis
